# Phosphotransferase system (PTS) - Buttiauxella sp. 3AFRM03
KEGG pathway buf02060
Organism: Buttiauxella sp. 3AFRM03 (Prokaryotes > Bacteria > Enterobacteria > Buttiauxella)
Derived from the reference map by orthology, which does not show that the pathway is active here.
Class: Environmental Information Processing > Membrane transport

The phosphoenolpyruvate (PEP)-dependent phosphotransferase system (PTS) is a major mechanism used by bacteria for uptake of carbohydrates, particularly hexoses, hexitols, and disaccharides, where the source of energy is from PEP. The PTS consists of two general components, enzyme I (EI) and histidine phosphocarrier protein (HPr), and of membrane-bound sugar specific permeases (enzymes II). Each enzyme II (EII) complex consists of one or two hydrophobic integral membrane domains (domains C and D) and two hydrophilic domains (domains A and B). EII complexes may exist as distinct proteins or as a single multidomain protein. The PTS catalyzes the uptake of carbohydrates and their conversion into their respective phosphoesters during transport. There are four successive phosphoryl transfers in the PTS. Initial autophosphorylation of EI, using PEP as a substrate, is followed by transfer of the phosphoryl group from EI to HPr. EIIA catalyzes the self-phosphoryl transfer from HPr after which the phosphoryl group is transferred to histidine or cysteine residues of EIIB. The sugar is transported through the membrane-bound EIIC and is phosphorylated by the appropriate sugar-specific EIIB.

## Interactions and regulation (reference wiring, genes placed by orthology)
ptsI activates D8682_21930 [ptsH] by phosphorylation.
D8682_21930 [ptsH] activates the complex of D8682_21920 [crr] + D8682_06515 [ptsG], D8682_09030 [nagE], the complex of D8682_01605 [malX] group (D8682_01605 [malX], D8682_02855 [malX], D8682_12090 [malX], D8682_12795 [malX], D8682_20310 [malX], D8682_21550 [malX]) + D8682_21920 [crr], D8682_21335 [scrA], D8682_08170 [bglF]/D8682_10200 [bglF], the complex of D8682_18585 [ascF] + D8682_21920 [crr], the complex of treB + D8682_21920 [crr], D8682_21920 [crr], the complex of celB group (celB, D8682_04105 [celB], D8682_07145 [celB], D8682_14290 [celB], D8682_18660 [celB], D8682_19990 [celB]) + D8682_07150 [celA]/D8682_14295 [celA] + D8682_07140 [celC]/D8682_14300 [celC], D8682_19360 [cmtB]/D8682_16525 [mtlA]/D8682_19365 [mtlA], D8682_22805 [mngA], the complex of D8682_04510 [manZ] + D8682_04505 [manY]/D8682_19050 [manY] + D8682_19060 [manXa]/D8682_04500 [manX], the complex of D8682_12760 [agaV] + D8682_12770 [agaE] + D8682_12765 [agaW] + D8682_12775 [agaF], D8682_12775 [agaF], the complex of srlE + D8682_20465 [srlB] + srlA and the complex of D8682_13205 [ulaA] + D8682_13195 [ulaC] + D8682_13200 [ulaB] by phosphorylation.
The complex of D8682_21920 [crr] + D8682_06515 [ptsG] is linked to D-Glucose 6-phosphate (relation type not given).
The complex of D8682_04510 [manZ] + D8682_04505 [manY]/D8682_19050 [manY] + D8682_19060 [manXa]/D8682_04500 [manX] is linked to D-Mannose 6-phosphate (relation type not given).
D8682_09030 [nagE] is linked to N-Acetyl-D-glucosamine 6-phosphate (relation type not given).
The complex of D8682_01605 [malX] group + D8682_21920 [crr] is linked to Maltose 6'-phosphate/D-Glucose 6-phosphate (relation type not given).
D8682_08170 [bglF]/D8682_10200 [bglF] is linked to Arbutin 6-phosphate/Salicin 6-phosphate (relation type not given).
D8682_21335 [scrA] is linked to Sucrose 6-phosphate (relation type not given).
The complex of D8682_18585 [ascF] + D8682_21920 [crr] is linked to Arbutin 6-phosphate/Salicin 6-phosphate/6-Phospho-beta-D-glucosyl-(1,4)-D-glucose (relation type not given).
D8682_12775 [agaF] is linked to D-Galactosamine 6-phosphate (relation type not given).
The complex of D8682_12760 [agaV] + D8682_12770 [agaE] + D8682_12765 [agaW] + D8682_12775 [agaF] is linked to N-Acetyl-D-galactosamine 6-phosphate (relation type not given).
D8682_21920 [crr] is linked to N-Acetylmuramic acid 6-phosphate (relation type not given).
The complex of treB + D8682_21920 [crr] is linked to alpha,alpha'-Trehalose 6-phosphate (relation type not given).
The complex of srlE + D8682_20465 [srlB] + srlA is linked to Sorbitol 6-phosphate (relation type not given).
D8682_22805 [mngA] is linked to 2-O-(6-Phospho-alpha-mannosyl)-D-glycerate (relation type not given).
D8682_19360 [cmtB]/D8682_16525 [mtlA]/D8682_19365 [mtlA] is linked to D-Mannitol 1-phosphate (relation type not given).
The complex of D8682_13205 [ulaA] + D8682_13195 [ulaC] + D8682_13200 [ulaB] is linked to L-Ascorbate 6-phosphate (relation type not given).
The complex of celB group + D8682_07150 [celA]/D8682_14295 [celA] + D8682_07140 [celC]/D8682_14300 [celC] is linked to N,N'-Diacetylchitobiose 6'-phosphate/6-Phospho-beta-D-glucosyl-(1,4)-D-glucose (relation type not given).
ptsI activates D8682_23110 [fruB]/D8682_21930 [ptsH] by phosphorylation.
D8682_23110 [fruB]/D8682_21930 [ptsH] activates D8682_12105 [fruA] group (D8682_12105 [fruA], D8682_18275 [fruA], D8682_23120 [fruA], D8682_23480 [fruA], D8682_23475 [fruAb], D8682_23470 [fruB]) by phosphorylation.
D-Glucose is linked to the complex of D8682_21920 [crr] + D8682_06515 [ptsG] (relation type not given).
D-Mannose is linked to the complex of D8682_04510 [manZ] + D8682_04505 [manY]/D8682_19050 [manY] + D8682_19060 [manXa]/D8682_04500 [manX] (relation type not given).
D8682_23115 [fruK] is linked to beta-D-Fructose 1,6-bisphosphate (relation type not given).
N-Acetyl-D-glucosamine is linked to D8682_09030 [nagE] (relation type not given).
Maltose/D-Glucose is linked to the complex of D8682_01605 [malX] group + D8682_21920 [crr] (relation type not given).
ptsP activates D8682_17970 [ptsO] by phosphorylation.
D8682_17970 [ptsO] activates ptsN by phosphorylation.
Sucrose is linked to D8682_21335 [scrA] (relation type not given).
Arbutin/Salicin is linked to D8682_08170 [bglF]/D8682_10200 [bglF] (relation type not given).
Arbutin/Salicin/Cellobiose is linked to the complex of D8682_18585 [ascF] + D8682_21920 [crr] (relation type not given).
N-Acetyl-D-galactosamine is linked to the complex of D8682_12760 [agaV] + D8682_12770 [agaE] + D8682_12765 [agaW] + D8682_12775 [agaF] (relation type not given).
D-Galactosamine is linked to D8682_12775 [agaF] (relation type not given).
Nitrogen is linked to ptsN (relation type not given).
alpha,alpha-Trehalose is linked to the complex of treB + D8682_21920 [crr] (relation type not given).
N-Acetylmuramate is linked to D8682_21920 [crr] (relation type not given).
D-Sorbitol is linked to the complex of srlE + D8682_20465 [srlB] + srlA (relation type not given).
Mannitol is linked to D8682_19360 [cmtB]/D8682_16525 [mtlA]/D8682_19365 [mtlA] (relation type not given).
2-O-(alpha-D-Mannosyl)-D-glycerate is linked to D8682_22805 [mngA] (relation type not given).
Ascorbate is linked to the complex of D8682_13205 [ulaA] + D8682_13195 [ulaC] + D8682_13200 [ulaB] (relation type not given).
Cellobiose/Chitobiose is linked to the complex of celB group + D8682_07150 [celA]/D8682_14295 [celA] + D8682_07140 [celC]/D8682_14300 [celC] (relation type not given).

## Genes
ptsI (D8682_21925): phosphoenolpyruvate-protein phosphotransferase PtsI [K08483; EC 2.7.3.9]
D8682_21930: phosphocarrier protein HPr [K02784]
D8682_21920: PTS glucose transporter subunit IIA [K02777; EC 2.7.1.-]
D8682_06515: PTS glucose transporter subunit IIBC [K02779; EC 2.7.1.199]
D8682_09030: PTS N-acetyl glucosamine transporter subunit IIABC [K02804; EC 2.7.1.193]
D8682_01605: PTS maltose transporter subunit IICB [K02791; EC 2.7.1.199, 2.7.1.208]
D8682_02855: PTS trehalose transporter subunit IIC [K02791; EC 2.7.1.199, 2.7.1.208]
D8682_12090: PTS mannose transporter subunit IIC [K02791; EC 2.7.1.199, 2.7.1.208]
D8682_12795: PTS maltose transporter subunit IICB [K02791; EC 2.7.1.199, 2.7.1.208]
D8682_20310: PTS glucose transporter subunit IIB [K02791; EC 2.7.1.199, 2.7.1.208]
D8682_21550: PTS glucose transporter subunit IIBC [K02791; EC 2.7.1.199, 2.7.1.208]
D8682_21335: PTS sugar transporter subunit IIC [K02810; EC 2.7.1.211]
D8682_08170: PTS beta-glucoside transporter subunit IIABC [K02757; EC 2.7.1.-]
D8682_10200: PTS sugar transporter [K02757; EC 2.7.1.-]
D8682_18585: PTS cellobiose/arbutin/salicin transporter subunit IIBC [K02753; EC 2.7.1.-]
D8682_15735: PTS alpha-glucoside transporter subunit IICB [K02750; EC 2.7.1.208, 2.7.1.-]
treB (D8682_18295): PTS trehalose transporter subunit IIBC [K02819; EC 2.7.1.201]
D8682_19360: PTS mannitol transporter subunit IIA [K02798; EC 2.7.1.197]
D8682_16525: PTS mannitol transporter subunit IICBA [K02800; EC 2.7.1.197]
D8682_19365: PTS mannitol transporter subunit IICB [K02800; EC 2.7.1.197]
D8682_22805: PTS 2-O-a-mannosyl-D-glycerate transporter subunit IIABC [K11200; EC 2.7.1.195]
D8682_07140: PTS N,N'-diacetylchitobiose transporter subunit IIA [K02759; EC 2.7.1.196, 2.7.1.205]
D8682_14300: PTS lactose/cellobiose transporter subunit IIA [K02759; EC 2.7.1.196, 2.7.1.205]
D8682_07150: PTS sugar transporter subunit IIB [K02760; EC 2.7.1.196, 2.7.1.205]
D8682_14295: PTS sugar transporter subunit IIB [K02760; EC 2.7.1.196, 2.7.1.205]
D8682_04105: PTS sugar transporter subunit IIC [K02761]
D8682_07145: PTS N,N'-diacetylchitobiose transporter subunit IIC [K02761]
celB (D8682_08025): PTS cellobiose transporter subunit IIC [K02761]
D8682_14290: PTS sugar transporter subunit IIC [K02761]
D8682_18660: PTS sugar transporter subunit IIC [K02761]
D8682_19990: PTS sugar transporter subunit IIC [K02761]
D8682_19060: PTS fructose transporter subunit IIA [K02793; EC 2.7.1.191]
D8682_04500: PTS mannose transporter subunit IIAB [K02794; EC 2.7.1.191]
D8682_04505: PTS mannose/fructose/sorbose transporter subunit IIC [K02795]
D8682_19050: PTS sugar transporter subunit IIC [K02795]
D8682_04510: PTS mannose transporter subunit IID [K02796]
D8682_12775: PTS sugar transporter subunit IIA [K02744; EC 2.7.1.-]
D8682_12760: PTS N-acetylgalactosamine transporter subunit IIB [K02745; EC 2.7.1.-]
D8682_12765: PTS mannose/fructose/sorbose/N-acetylgalactosamine transporter subunit IIC [K02746]
D8682_12770: PTS mannose/fructose/sorbose transporter family subunit IID [K02747]
D8682_20465: PTS glucitol/sorbitol transporter subunit IIA [K02781; EC 2.7.1.198]
srlE (D8682_20470): PTS glucitol/sorbitol transporter subunit IIB [K02782; EC 2.7.1.198]
srlA (D8682_20475): PTS glucitol/sorbitol transporter subunit IIC [K02783]
D8682_13195: PTS ascorbate transporter subunit IIA [K02821; EC 2.7.1.194]
D8682_13200: PTS ascorbate transporter subunit IIB [K02822; EC 2.7.1.194]
D8682_13205: PTS ascorbate transporter subunit IIC [K03475]
D8682_23110: fused PTS fructose transporter subunit IIA/HPr protein [K11183; EC 2.7.1.202]
D8682_12105: PTS mannose transporter subunit IIAB [K02770; EC 2.7.1.202]
D8682_18275: PTS lactose transporter subunit IIB [K02770; EC 2.7.1.202]
D8682_23120: PTS fructose transporter subunit IIBC [K02770; EC 2.7.1.202]
D8682_23480: PTS fructose transporter subunit IIC [K02770; EC 2.7.1.202]
D8682_23475: PTS fructose transporter subunit IIB [K02769; EC 2.7.1.202]
D8682_23470: PTS fructose transporter subunit IIA [K02768; EC 2.7.1.202]
D8682_23115: 1-phosphofructokinase [K00882; EC 2.7.1.56]
ptsP (D8682_20060): phosphoenolpyruvate-protein phosphotransferase PtsP [K08484; EC 2.7.3.9]
D8682_17970: PTS phosphocarrier protein NPr [K08485]
ptsN (D8682_17980): PTS IIA-like nitrogen regulatory protein PtsN [K02806; EC 2.7.1.-]
